A pathway in Gallus gallus.

Steps of the pathway (the order is not curated; it follows the arrows of the diagram):
1. LacCer => GA2 (catalysed by B4GALNT1; Rhea 47565; EC:2.4.1.92)
2. LacCer => GM3 (catalysed by ST3GAL5; Rhea 18418; EC:2.4.3.9)
3. GA2 => GM2a
4. GA2 => LacCer (Rhea 48453)
5. GA2 => GA1/ Asialo-GM1 (catalysed by B3GALT4; Rhea 41961; EC:2.4.1.62; PMID 9582303)
6. GA1/ Asialo-GM1 => GM1b (catalysed by (ST3GAL2, ST3GAL1, ST3GAL4); Rhea 47561; EC:2.4.3.2)
7. GM1b => GD1c (catalysed by (ST8SIA1, ST8SIA5); Rhea 47577)
8. GM3 => LacCer (catalysed by (NEU4, NEU3); Rhea 47901; EC:3.2.1.18)
9. GM3 => GM2 (catalysed by B4GALNT1; Rhea 12589; EC:2.4.1.92)
10. GM3 => GD3 (catalysed by ST8SIA6; Rhea 48289)
11. GM2 => GM3 (catalysed by (HEXB, HEXA); Rhea 47941; EC:3.2.1.52)
12. GM2 => GM1 (catalysed by B3GALT4; Rhea 16774; EC:2.4.1.62)
13. GM1 => GD1a (catalysed by (ST3GAL2, ST3GAL1, ST3GAL4); Rhea 18022; EC:2.4.3.2)
14. GD1a => GT1a (catalysed by (ST8SIA1, ST8SIA5); Rhea 41769)
15. GD3 => GM3 (catalysed by (NEU4, NEU3); Rhea 48125; EC:3.2.1.18)
16. GD3 => GD2 (catalysed by B4GALNT1; Rhea 43273; EC:2.4.1.92)
17. GD3 => GT3 (catalysed by (ST8SIA1, ST8SIA5); Rhea 41765; PMID 8631981)
18. GD2 => GD1b (catalysed by B3GALT4; Rhea 47569; EC:2.4.1.62)
19. GD1b => GT1b (catalysed by ST3GAL2; Rhea 47573; EC:2.4.3.4)
20. GT1b => GD1b (Rhea 47861)
21. GT1b => GQ1b (catalysed by (ST8SIA1, ST8SIA5); Rhea 41773)
22. GQ1b => GT1b (Rhea 48157)
23. GT3 => GT2 (catalysed by B4GALNT1; Rhea 47581; EC:2.4.1.92)
24. GT2 => GT1c (Rhea 47585)
25. GT1c => GQ1c (catalysed by ST3GAL4; Rhea 47589; EC:2.4.3.2)
26. GQ1c => GT1c (Rhea 48533)
27. GQ1c => GP1c (catalysed by ST8SIA5; Rhea 47593)
28. GP1c => GQ1c (Rhea 48529)

Gene products (11): HEXB, HEXA, ST8SIA1, ST8SIA6, ST3GAL2, ST8SIA5, ST3GAL4, NEU4, NEU3, ST3GAL5, ST3GAL1

Small molecules: GD3, GM2, GA2, GP1c, GQ1b, GT1c, GM1b, GM3, GT2, GT1a, GM1, GD1c, GQ1c, GD1a, GD2, GM2a, GA1/ Asialo-GM1, GT3, LacCer, GD1b, GT1b

Pathway name: Ganglio series sphingolipid metabolism
Gallus gallus pathway, WikiPathways WP5299
This pathway was inferred from Homo sapiens pathway WP5299.gpml (WP5299_r141743) with a 83.0% conversion rate.
Classified as: ganglioside metabolic pathway; lipid metabolic pathway; sphingolipid metabolic pathway

Ganglio- series of glycosphingolipids, biosynthesis

Literature for components:
- NEU4: PMID 15847605
References:
- Nakayama J et al. (1996) Expression cloning of a human GT3 synthase. GD3 AND GT3 are synthesized by a single enzyme. J Biol Chem. PMID 8631981
- Inokuchi, J-I et al. (2014) Map 3: Biosynthetic Pathways of Glycosphingolipids https://doi.org/10.1007/978-4-431-54240-7_162. DOI 10.1007/978-4-431-54240-7_162
- Merril AH Jr (2005) SphinGOMAP--a web-based biosynthetic pathway map of sphingolipids and glycosphingolipids. Glycobiology. PMID 15938018
- Yamashiro S et al. (1995) Substrate specificity of beta 1,4-N-acetylgalactosaminyltransferase in vitro and in cDNA-transfected cells. GM2/GD2 synthase efficiently generates asialo-GM2 in certain cells. J Biol Chem. PMID 7890749
- Amado M et al. (1998) A family of human beta3-galactosyltransferases. Characterization of four members of a UDP-galactose:beta-N-acetyl-glucosamine/beta-nacetyl-galactosamine beta-1,3-galactosyltransferase family. J Biol Chem. PMID 9582303
- Yamaguchi K et al. (2005) Evidence for mitochondrial localization of a novel human sialidase (NEU4). Biochem J. PMID 15847605